Fructose and mannose metabolism - Camponotus floridanus (Florida carpenter ant)
KEGG pathway cfo00051
Organism: Camponotus floridanus (Florida carpenter ant) (Eukaryotes > Animals > Insects > Hymenoptera)
Genes are placed on KEGG's reference pathway by orthology. The organism may not use every step.
Class: Metabolism > Carbohydrate metabolism

[GDP-Man biosynthesis, Man => GDP-Man (module M01015, complete in this genome)]
1. D-Mannose => D-Mannose 6-phosphate. ATP + D-Mannose <=> ADP + D-Mannose 6-phosphate (R01326, EC 2.7.1.1). Catalysed by hexokinase: Hex-A (105250380), 105254366.
2. D-Mannose 6-phosphate <=> D-Mannose 1-phosphate (R01818, EC 5.4.2.8). Catalysed by phosphomannomutase: Pmm2 (105249091).
3. D-Mannose 1-phosphate => GDP-mannose. GTP + D-Mannose 1-phosphate <=> Diphosphate + GDP-mannose (R00885, EC 2.7.7.13). Catalysed by mannose-1-phosphate guanylyltransferase: Gmppa (105256058), Gmppb (105256587).

[GDP-L-Fuc biosynthesis, GDP-Man => GDP-L-Fuc (module M01016, complete in this genome)]
1. GDP-mannose => GDP-4-dehydro-6-deoxy-D-mannose. GDP-mannose <=> GDP-4-dehydro-6-deoxy-D-mannose + H2O (R00888, EC 4.2.1.47). Catalysed by GDPmannose 4,6-dehydratase: Gmd (105250296).
2. GDP-4-dehydro-6-deoxy-D-mannose => GDP-L-fucose. GDP-L-fucose + NADP+ <=> GDP-4-dehydro-6-deoxy-D-mannose + NADPH + H+ (R05692, EC 1.1.1.271). Catalysed by GDP-L-fucose synthase: Gmer (105254172).

[Further reactions]
- D-Fructose 6-phosphate <=> D-Mannose 6-phosphate. D-Mannose 6-phosphate <=> D-Fructose 6-phosphate (R00772, EC 5.3.1.8). Catalysed by mannose-6-phosphate isomerase: Mpi (105255302).
- D-Fructose => D-Fructose 6-phosphate. ATP + D-Fructose <=> ADP + D-Fructose 6-phosphate (R00760, EC 2.7.1.1). Catalysed by hexokinase: Hex-A, 105254366.
- D-Fructose 6-phosphate => D-Fructose 1,6-bisphosphate. ATP + D-Fructose 6-phosphate <=> ADP + D-Fructose 1,6-bisphosphate (R00756, EC 2.7.1.11). Catalysed by 6-phosphofructokinase 1: Pfk (105248030).
- D-Fructose 1,6-bisphosphate => D-Fructose 6-phosphate. D-Fructose 1,6-bisphosphate + H2O <=> D-Fructose 6-phosphate + Orthophosphate (R00762, EC 3.1.3.11). Catalysed by fructose-1,6-bisphosphatase I: fbp (105258752).
- D-Fructose 1,6-bisphosphate <=> D-Glyceraldehyde 3-phosphate. D-Fructose 1,6-bisphosphate <=> Glycerone phosphate + D-Glyceraldehyde 3-phosphate (R01068, EC 4.1.2.13). Catalysed by fructose-bisphosphate aldolase, class I: 105249639, Ald1 (105249641).
- D-Glyceraldehyde 3-phosphate <=> Glycerone phosphate (R01015, EC 5.3.1.1). Catalysed by triosephosphate isomerase (TIM): Tpi (105253131).
- beta-D-Fructose 2,6-bisphosphate => D-Fructose 6-phosphate. beta-D-Fructose 2,6-bisphosphate + H2O <=> D-Fructose 6-phosphate + Orthophosphate (R00763, EC 3.1.3.46). Catalysed by 6-phosphofructo-2-kinase / fructose-2,6-biphosphatase 3: 105256754; 6-phosphofructo-2-kinase / fructose-2,6-biphosphatase 2: Pfrx (105256956).
- D-Fructose => D-Fructose 1-phosphate. ATP + D-Fructose <=> ADP + D-Fructose 1-phosphate (R00866, EC 2.7.1.3). Catalysed by ketohexokinase: 105251485.
- D-Fructose 1-phosphate <=> Glycerone phosphate + D-Glyceraldehyde (R02568, EC 4.1.2.13). Catalysed by fructose-bisphosphate aldolase, class I: 105249639, Ald1.
- beta-D-Fructose 2,6-bisphosphate => beta-D-Fructose 6-phosphate. beta-D-Fructose 2,6-bisphosphate + H2O <=> beta-D-Fructose 6-phosphate + Orthophosphate (R02731, EC 3.1.3.46). Catalysed by 6-phosphofructo-2-kinase / fructose-2,6-biphosphatase 3: 105256754.
- D-Sorbitol <=> D-Fructose. D-Sorbitol + NAD+ <=> D-Fructose + NADH + H+ (R00875, EC 1.1.1.14). Catalysed by L-iditol 2-dehydrogenase: 105248294.
- D-Sorbitol <=> alpha-D-Glucose. D-Sorbitol + NADP+ <=> alpha-D-Glucose + NADPH + H+ (R01787, EC 1.1.1.21). Catalysed by aldehyde reductase: 109609937.
- L-Fuconate => 2-Dehydro-3-deoxy-L-fuconate. L-Fuconate <=> 2-Dehydro-3-deoxy-L-fuconate + H2O (R03688, EC 4.2.1.68). Catalysed by L-fuconate dehydratase: 105253851, 105257644.

[Modules complete in this genome]
- GDP-L-Fuc biosynthesis, GDP-Man => GDP-L-Fuc (M01016)
- GDP-Man biosynthesis, Man => GDP-Man (M01015)
- GDP-Man biosynthesis, Fru-6P => GDP-Man (M01000)
